Organism: Eragrostis tef
Source: PlantRegMap (part 2 of 4)
Method: promoter motif matches that lie in conserved elements or pass the FunTFBS conservation filter

Targets with a motif in a conserved element, continued:
maker-scaffold1810-snap-gene-0.19, maker-scaffold90-augustus-gene-0.35, augustus_masked-scaffold2580-abinit-gene-0.4, maker-scaffold500-snap-gene-0.45, maker-scaffold6829-snap-gene-0.42, maker-scaffold190-snap-gene-3.22, augustus_masked-scaffold4435-abinit-gene-0.5, maker-scaffold2528-snap-gene-0.34, maker-scaffold4798-augustus-gene-0.31, maker-scaffold4805-snap-gene-0.46, augustus_masked-scaffold1013-abinit-gene-1.0, maker-scaffold10372-snap-gene-0.25, maker-scaffold7094-snap-gene-0.10, maker-scaffold504-snap-gene-2.57, augustus_masked-scaffold10444-abinit-gene-0.1, maker-scaffold3550-snap-gene-3.32, maker-scaffold2903-augustus-gene-0.28, maker-scaffold376-snap-gene-0.35, maker-scaffold2811-snap-gene-0.32, maker-scaffold6403-augustus-gene-0.13, augustus_masked-scaffold2301-abinit-gene-3.0, maker-scaffold7598-snap-gene-0.37, maker-scaffold7357-augustus-gene-0.21, maker-scaffold4651-augustus-gene-0.23, maker-scaffold302-snap-gene-0.52,
maker-scaffold5164-augustus-gene-0.49, maker-scaffold914-augustus-gene-2.30, maker-scaffold4580-augustus-gene-0.36, maker-scaffold2749-snap-gene-0.45, maker-scaffold4982-augustus-gene-0.46, snap_masked-scaffold1934-abinit-gene-1.21, maker-scaffold2345-snap-gene-3.22, snap_masked-scaffold750-abinit-gene-0.25, augustus_masked-scaffold3727-abinit-gene-1.5, maker-scaffold2133-augustus-gene-0.21, snap_masked-scaffold3715-abinit-gene-0.20, maker-scaffold2740-snap-gene-1.20, maker-scaffold10508-snap-gene-0.30, maker-scaffold1609-augustus-gene-0.26, snap_masked-scaffold3496-abinit-gene-0.14, maker-scaffold1597-snap-gene-1.48, maker-scaffold156-augustus-gene-0.21, maker-scaffold6482-snap-gene-0.10, snap_masked-scaffold4033-abinit-gene-0.25, maker-scaffold5640-snap-gene-0.33, snap_masked-scaffold2003-abinit-gene-1.34, maker-scaffold9910-snap-gene-0.18, maker-scaffold2045-snap-gene-0.43, maker-scaffold75-snap-gene-2.18, maker-scaffold7842-augustus-gene-1.32,
snap_masked-scaffold1491-abinit-gene-0.20, maker-scaffold3763-snap-gene-1.48, maker-scaffold1677-snap-gene-0.21, snap_masked-scaffold7134-abinit-gene-0.18, maker-scaffold4305-snap-gene-0.40, snap_masked-scaffold13239-abinit-gene-0.12, maker-scaffold5252-augustus-gene-1.34, snap_masked-scaffold3809-abinit-gene-0.20, maker-scaffold1050-augustus-gene-0.39, augustus_masked-scaffold7562-abinit-gene-0.4, maker-scaffold1152-snap-gene-0.35, maker-scaffold5534-augustus-gene-0.33, maker-scaffold925-augustus-gene-1.38, maker-scaffold2871-augustus-gene-2.39, maker-scaffold8631-snap-gene-0.5, maker-scaffold3639-snap-gene-0.35, maker-scaffold66-snap-gene-0.16, maker-scaffold1597-snap-gene-0.21, maker-scaffold2025-augustus-gene-0.30, maker-scaffold6403-snap-gene-0.15, maker-scaffold4604-snap-gene-1.28, maker-scaffold2724-augustus-gene-0.47, maker-scaffold7102-snap-gene-0.11, maker-scaffold4654-snap-gene-0.28, maker-scaffold1091-snap-gene-0.47,
maker-scaffold6175-augustus-gene-0.33, augustus_masked-scaffold16247-abinit-gene-0.0, maker-scaffold722-snap-gene-2.41, maker-scaffold883-snap-gene-0.25, maker-scaffold4977-snap-gene-1.30, maker-scaffold1147-augustus-gene-0.20, maker-scaffold2045-snap-gene-3.61, maker-scaffold9734-augustus-gene-0.10, augustus_masked-scaffold2360-abinit-gene-3.2, maker-scaffold2540-augustus-gene-0.39, maker-scaffold2705-augustus-gene-0.25, maker-scaffold867-augustus-gene-1.28, maker-scaffold4987-augustus-gene-1.25, maker-scaffold3763-snap-gene-1.51, maker-scaffold651-augustus-gene-1.19, maker-scaffold589-augustus-gene-0.32, maker-scaffold167-snap-gene-0.19, maker-scaffold2443-snap-gene-4.41, maker-scaffold4165-augustus-gene-1.14, maker-scaffold10839-augustus-gene-0.24, maker-scaffold3919-augustus-gene-0.18, maker-scaffold1795-snap-gene-2.50, maker-scaffold8-augustus-gene-0.45, maker-scaffold1022-snap-gene-1.46, maker-scaffold8618-augustus-gene-0.18,
maker-scaffold3234-augustus-gene-0.58, maker-scaffold9292-snap-gene-0.13, maker-scaffold6628-snap-gene-0.15, maker-scaffold3710-snap-gene-0.32, maker-scaffold1247-snap-gene-0.17, maker-scaffold5931-augustus-gene-1.12, maker-scaffold3911-snap-gene-0.28, maker-scaffold5889-augustus-gene-0.31, maker-scaffold1073-snap-gene-2.26, maker-scaffold3665-snap-gene-0.28, maker-scaffold1538-augustus-gene-0.29, maker-scaffold3560-snap-gene-2.40, maker-scaffold6887-augustus-gene-0.32, maker-scaffold3838-snap-gene-2.35, maker-scaffold6639-snap-gene-0.20, maker-scaffold48-augustus-gene-2.34, maker-scaffold2897-snap-gene-2.11, maker-scaffold3061-augustus-gene-0.31, augustus_masked-scaffold269-abinit-gene-0.14, maker-scaffold434-augustus-gene-0.27, maker-scaffold1579-snap-gene-0.43, maker-scaffold7243-augustus-gene-1.29, maker-scaffold16447-augustus-gene-0.3, maker-scaffold458-snap-gene-2.35, maker-scaffold10016-augustus-gene-0.10,
augustus_masked-scaffold15732-abinit-gene-0.1, snap_masked-scaffold7047-abinit-gene-0.12, maker-scaffold2779-augustus-gene-1.57, maker-scaffold10812-augustus-gene-0.10, maker-scaffold1825-snap-gene-1.28, augustus_masked-scaffold1283-abinit-gene-0.4, maker-scaffold1486-augustus-gene-0.30, maker-scaffold17001-augustus-gene-0.16, snap_masked-scaffold7252-abinit-gene-0.25, maker-scaffold4083-snap-gene-0.25, maker-scaffold1849-augustus-gene-0.40, maker-scaffold1066-snap-gene-0.40, snap_masked-scaffold4012-abinit-gene-1.20, maker-scaffold879-augustus-gene-1.36, maker-scaffold4655-augustus-gene-1.29, augustus_masked-scaffold2085-abinit-gene-2.0, augustus_masked-scaffold1418-abinit-gene-1.3, augustus_masked-scaffold3213-abinit-gene-1.2, maker-scaffold4351-augustus-gene-1.8, maker-scaffold5813-augustus-gene-0.20, maker-scaffold404-augustus-gene-2.34, maker-scaffold8228-augustus-gene-0.32, maker-scaffold4420-snap-gene-0.28, maker-scaffold1325-augustus-gene-0.28, maker-scaffold3402-snap-gene-0.29,
maker-scaffold4679-snap-gene-0.20, maker-scaffold8520-augustus-gene-0.28, maker-scaffold12244-snap-gene-0.15, maker-scaffold3958-augustus-gene-4.31, snap_masked-scaffold5547-abinit-gene-0.29, maker-scaffold9092-augustus-gene-0.47, snap_masked-scaffold10341-abinit-gene-0.9, maker-scaffold1658-snap-gene-0.53, maker-scaffold2352-snap-gene-0.28, maker-scaffold9786-augustus-gene-0.30, maker-scaffold806-augustus-gene-0.36, augustus_masked-scaffold3754-abinit-gene-0.9, snap_masked-scaffold1636-abinit-gene-2.14, maker-scaffold746-snap-gene-0.53, maker-scaffold2281-augustus-gene-0.30, maker-scaffold1019-augustus-gene-0.34, maker-scaffold3247-augustus-gene-0.30, snap_masked-scaffold3288-abinit-gene-0.27, maker-scaffold738-augustus-gene-1.39, maker-scaffold90-augustus-gene-1.53, maker-scaffold10284-snap-gene-0.51, maker-scaffold1280-augustus-gene-0.31, maker-scaffold7689-augustus-gene-0.49, maker-scaffold2860-augustus-gene-0.20, maker-scaffold1101-snap-gene-0.32,
maker-scaffold1960-snap-gene-1.32, maker-scaffold3411-snap-gene-0.27, maker-scaffold3601-augustus-gene-1.16, snap_masked-scaffold2163-abinit-gene-0.15, maker-scaffold1346-augustus-gene-2.41, augustus_masked-scaffold740-abinit-gene-2.2, maker-scaffold2204-snap-gene-0.37, maker-scaffold1441-augustus-gene-0.32, maker-scaffold792-snap-gene-0.20, maker-scaffold1491-augustus-gene-1.14, maker-scaffold5165-augustus-gene-0.20, maker-scaffold6934-snap-gene-0.25, maker-scaffold740-snap-gene-0.47, maker-scaffold6671-augustus-gene-0.31, maker-scaffold2913-augustus-gene-0.31, maker-scaffold2481-augustus-gene-0.31, maker-scaffold4431-snap-gene-3.47, snap_masked-scaffold1744-abinit-gene-0.21, augustus_masked-scaffold3430-abinit-gene-1.6, maker-scaffold11003-augustus-gene-0.17, maker-scaffold1044-snap-gene-1.46, maker-scaffold1292-augustus-gene-2.17, maker-scaffold4112-augustus-gene-0.20, augustus_masked-scaffold12077-abinit-gene-0.20, maker-scaffold750-snap-gene-1.51,
maker-scaffold2600-snap-gene-2.39, maker-scaffold8554-augustus-gene-1.17, maker-scaffold2910-augustus-gene-0.32, maker-scaffold5674-snap-gene-0.36, augustus_masked-scaffold2117-abinit-gene-0.1, maker-scaffold5864-snap-gene-0.20, maker-scaffold1662-augustus-gene-0.30, maker-scaffold12448-augustus-gene-0.8, maker-scaffold6823-augustus-gene-1.28, maker-scaffold3548-augustus-gene-2.43, maker-scaffold828-snap-gene-0.66, maker-scaffold6351-augustus-gene-0.44, maker-scaffold442-snap-gene-2.29, maker-scaffold8550-snap-gene-0.8, maker-scaffold1039-snap-gene-4.22, maker-scaffold4967-snap-gene-1.27, snap_masked-scaffold4165-abinit-gene-0.16, augustus_masked-scaffold2422-abinit-gene-1.6, maker-scaffold1421-augustus-gene-0.27, maker-scaffold301-snap-gene-0.33, maker-scaffold2832-snap-gene-0.47, maker-scaffold643-snap-gene-1.54, maker-scaffold10115-augustus-gene-0.12, maker-scaffold1636-snap-gene-2.45, maker-scaffold8270-augustus-gene-0.41,
maker-scaffold821-snap-gene-0.38, maker-scaffold2464-snap-gene-0.41, maker-scaffold3193-snap-gene-0.29, maker-scaffold8094-augustus-gene-0.15, maker-scaffold214-augustus-gene-0.30, maker-scaffold4175-snap-gene-1.37, maker-scaffold442-augustus-gene-0.45, augustus_masked-scaffold383-abinit-gene-2.6, maker-scaffold3628-augustus-gene-1.27, maker-scaffold5165-snap-gene-0.25, maker-scaffold1044-snap-gene-1.53, maker-scaffold2276-snap-gene-0.24, maker-scaffold371-augustus-gene-2.35, snap_masked-scaffold6281-abinit-gene-0.14, maker-scaffold1260-augustus-gene-0.41, maker-scaffold1906-augustus-gene-2.38, augustus_masked-scaffold1050-abinit-gene-0.6, maker-scaffold740-augustus-gene-0.32, maker-scaffold3211-augustus-gene-0.26, maker-scaffold105-augustus-gene-0.30, maker-scaffold4722-augustus-gene-0.28, maker-scaffold1066-snap-gene-0.41, maker-scaffold1118-snap-gene-2.33, augustus_masked-scaffold3014-abinit-gene-0.1, maker-scaffold16265-snap-gene-0.7,
maker-scaffold711-snap-gene-1.17, augustus_masked-scaffold3736-abinit-gene-0.5, maker-scaffold5477-augustus-gene-0.33, maker-scaffold1822-augustus-gene-1.45, augustus_masked-scaffold3159-abinit-gene-2.1, maker-scaffold3139-augustus-gene-0.9, maker-scaffold2395-snap-gene-1.29, snap_masked-scaffold4910-abinit-gene-1.19, maker-scaffold1468-augustus-gene-0.37, augustus_masked-scaffold105-abinit-gene-2.0, maker-scaffold5374-augustus-gene-0.19, maker-scaffold5151-augustus-gene-0.27, maker-scaffold5471-augustus-gene-1.28, augustus_masked-scaffold2923-abinit-gene-2.4, maker-scaffold7662-augustus-gene-0.37, maker-scaffold1052-snap-gene-2.33, maker-scaffold4730-snap-gene-1.28, maker-scaffold7822-snap-gene-1.15, maker-scaffold981-snap-gene-0.35, maker-scaffold6374-snap-gene-0.37, maker-scaffold17543-augustus-gene-0.10, maker-scaffold8753-snap-gene-0.34, maker-scaffold3746-snap-gene-0.23, augustus_masked-scaffold4687-abinit-gene-1.13, maker-scaffold4897-snap-gene-0.28,
maker-scaffold6004-snap-gene-1.58, maker-scaffold1319-augustus-gene-1.19, maker-scaffold2857-augustus-gene-1.20, maker-scaffold444-snap-gene-0.45, maker-scaffold9784-augustus-gene-0.9, snap_masked-scaffold9268-abinit-gene-0.23, maker-scaffold2165-snap-gene-2.27, maker-scaffold927-augustus-gene-0.17, maker-scaffold2640-augustus-gene-0.37, maker-scaffold12179-augustus-gene-0.12, snap_masked-scaffold6241-abinit-gene-0.18, maker-scaffold756-snap-gene-3.44, maker-scaffold9213-snap-gene-0.29, augustus_masked-scaffold1850-abinit-gene-1.14, snap_masked-scaffold1039-abinit-gene-0.31, maker-scaffold722-augustus-gene-4.42, maker-scaffold7621-snap-gene-0.30, augustus_masked-scaffold12314-abinit-gene-0.0, maker-scaffold4608-snap-gene-1.45, maker-scaffold10604-snap-gene-0.29, maker-scaffold6231-snap-gene-0.38, maker-scaffold7419-augustus-gene-1.10, snap_masked-scaffold6039-abinit-gene-0.28, maker-scaffold3480-snap-gene-0.29, maker-scaffold4589-augustus-gene-1.26,
maker-scaffold5610-augustus-gene-0.28, maker-scaffold105-snap-gene-3.57, snap_masked-scaffold1850-abinit-gene-0.15, maker-scaffold11-snap-gene-1.36, maker-scaffold1952-snap-gene-1.13, maker-scaffold5761-augustus-gene-1.15, maker-scaffold1145-snap-gene-0.27, maker-scaffold5550-augustus-gene-1.40, snap_masked-scaffold4113-abinit-gene-0.17, maker-scaffold2003-augustus-gene-1.37, snap_masked-scaffold9-abinit-gene-0.27, maker-scaffold10879-augustus-gene-0.29, maker-scaffold2449-snap-gene-1.47, snap_masked-scaffold11414-abinit-gene-0.2, maker-scaffold830-augustus-gene-1.9, maker-scaffold6199-snap-gene-0.29, maker-scaffold17330-augustus-gene-0.11, maker-scaffold9110-augustus-gene-0.23, augustus_masked-scaffold5565-abinit-gene-0.3, maker-scaffold5202-snap-gene-0.49, snap_masked-scaffold7881-abinit-gene-0.9, maker-scaffold2871-augustus-gene-0.28, maker-scaffold169-augustus-gene-0.31, snap_masked-scaffold22-abinit-gene-1.14, maker-scaffold8756-augustus-gene-0.14,
augustus_masked-scaffold409-abinit-gene-2.7, snap_masked-scaffold3714-abinit-gene-0.8, maker-scaffold1218-snap-gene-0.23, maker-scaffold782-snap-gene-1.32, maker-scaffold4316-augustus-gene-1.39, maker-scaffold2152-snap-gene-0.34, maker-scaffold4627-augustus-gene-0.35, maker-scaffold2345-augustus-gene-0.41, maker-scaffold8745-snap-gene-0.26, maker-scaffold13011-augustus-gene-0.12, maker-scaffold6042-snap-gene-0.51, maker-scaffold561-augustus-gene-0.20, maker-scaffold159-snap-gene-1.65, snap_masked-scaffold7619-abinit-gene-1.5, maker-scaffold2034-augustus-gene-0.17, maker-scaffold714-augustus-gene-1.44, snap_masked-scaffold2192-abinit-gene-1.18, maker-scaffold8129-snap-gene-0.23, maker-scaffold1147-snap-gene-0.28, maker-scaffold2056-augustus-gene-0.36, maker-scaffold587-snap-gene-2.42, maker-scaffold4037-snap-gene-1.43, maker-scaffold7972-snap-gene-0.17, augustus_masked-scaffold713-abinit-gene-0.4, maker-scaffold409-snap-gene-2.59,
maker-scaffold131-snap-gene-0.30, snap_masked-scaffold3842-abinit-gene-1.19, maker-scaffold4470-augustus-gene-0.30, maker-scaffold837-snap-gene-0.20, maker-scaffold2098-snap-gene-0.29, maker-scaffold2176-snap-gene-2.15, maker-scaffold643-augustus-gene-1.38, maker-scaffold10091-snap-gene-0.25, augustus_masked-scaffold4037-abinit-gene-1.9, maker-scaffold10341-snap-gene-0.13, snap_masked-scaffold3851-abinit-gene-0.18, maker-scaffold1028-snap-gene-1.36, snap_masked-scaffold3174-abinit-gene-0.30, maker-scaffold2021-snap-gene-0.33, maker-scaffold3818-snap-gene-1.31, maker-scaffold9846-augustus-gene-0.26, snap_masked-scaffold3511-abinit-gene-0.12, maker-scaffold864-snap-gene-0.41, augustus_masked-scaffold1314-abinit-gene-4.10, snap_masked-scaffold4293-abinit-gene-0.16, maker-scaffold18724-snap-gene-0.7, maker-scaffold6313-augustus-gene-0.25, maker-scaffold5449-snap-gene-0.7, maker-scaffold3598-augustus-gene-0.33, maker-scaffold2267-augustus-gene-1.23,
maker-scaffold409-snap-gene-2.71, maker-scaffold449-augustus-gene-0.29, maker-scaffold6533-augustus-gene-0.49, maker-scaffold1949-snap-gene-0.32, maker-scaffold3615-snap-gene-0.21, maker-scaffold6351-snap-gene-1.26, snap_masked-scaffold740-abinit-gene-0.22, snap_masked-scaffold4944-abinit-gene-1.21, maker-scaffold2097-augustus-gene-0.20, maker-scaffold2262-augustus-gene-0.19, maker-scaffold105-augustus-gene-1.50, maker-scaffold52-augustus-gene-0.30, snap_masked-scaffold6435-abinit-gene-0.26, maker-scaffold6660-snap-gene-0.31, snap_masked-scaffold1906-abinit-gene-3.13, maker-scaffold2224-snap-gene-2.42, maker-scaffold11060-snap-gene-0.39, maker-scaffold1865-snap-gene-0.37, maker-scaffold942-augustus-gene-0.29, snap_masked-scaffold8249-abinit-gene-0.9, maker-scaffold2045-snap-gene-2.66, snap_masked-scaffold4271-abinit-gene-0.16, maker-scaffold1783-augustus-gene-1.25, maker-scaffold1383-augustus-gene-1.10, maker-scaffold202-augustus-gene-1.31,
maker-scaffold1597-snap-gene-2.19, maker-scaffold7842-snap-gene-0.29, maker-scaffold9447-snap-gene-0.25, maker-scaffold781-snap-gene-2.46, maker-scaffold3171-snap-gene-0.22, snap_masked-scaffold1170-abinit-gene-2.15, maker-scaffold1899-snap-gene-1.35, augustus_masked-scaffold10372-abinit-gene-0.6, maker-scaffold2169-snap-gene-1.36, maker-scaffold744-snap-gene-1.20, maker-scaffold3050-snap-gene-0.36, snap_masked-scaffold6126-abinit-gene-1.5, snap_masked-scaffold3378-abinit-gene-0.24, maker-scaffold3108-augustus-gene-0.34, maker-scaffold7411-snap-gene-0.31, maker-scaffold53-augustus-gene-0.27, maker-scaffold75-snap-gene-1.44, maker-scaffold4342-snap-gene-1.31, maker-scaffold5600-augustus-gene-1.37, snap_masked-scaffold10732-abinit-gene-0.3, maker-scaffold8891-snap-gene-1.32, maker-scaffold11190-augustus-gene-0.33, maker-scaffold6823-snap-gene-0.37, maker-scaffold10869-augustus-gene-0.28, maker-scaffold8765-snap-gene-0.39,
maker-scaffold3908-snap-gene-2.31, maker-scaffold1097-snap-gene-0.35, snap_masked-scaffold1456-abinit-gene-0.9, maker-scaffold1345-snap-gene-0.50, maker-scaffold5032-augustus-gene-0.19, snap_masked-scaffold1303-abinit-gene-0.16, maker-scaffold7598-snap-gene-0.34, maker-scaffold3496-augustus-gene-0.37, maker-scaffold2050-snap-gene-0.57, maker-scaffold869-snap-gene-1.13, maker-scaffold2790-snap-gene-0.45, maker-scaffold1568-augustus-gene-0.29, augustus_masked-scaffold2019-abinit-gene-0.1, maker-scaffold5574-augustus-gene-0.18, maker-scaffold2486-augustus-gene-0.25, maker-scaffold2067-augustus-gene-1.31, maker-scaffold566-snap-gene-0.34, maker-scaffold8602-augustus-gene-0.5, maker-scaffold2893-snap-gene-1.39, maker-scaffold6774-augustus-gene-1.31, maker-scaffold374-augustus-gene-1.21, augustus_masked-scaffold1007-abinit-gene-1.4, snap_masked-scaffold2857-abinit-gene-0.11, maker-scaffold2727-augustus-gene-0.34, maker-scaffold2832-snap-gene-0.46,
maker-scaffold1906-augustus-gene-2.40, augustus_masked-scaffold843-abinit-gene-0.5, maker-scaffold2855-snap-gene-0.54, snap_masked-scaffold5744-abinit-gene-1.7, maker-scaffold62-augustus-gene-0.32, maker-scaffold2856-snap-gene-0.32, maker-scaffold4798-snap-gene-1.39, maker-scaffold2807-augustus-gene-0.32, maker-scaffold2464-snap-gene-0.38, augustus_masked-scaffold1165-abinit-gene-0.6, maker-scaffold7282-augustus-gene-0.52, maker-scaffold153-augustus-gene-0.17, augustus_masked-scaffold3560-abinit-gene-2.0, maker-scaffold4165-snap-gene-1.22, maker-scaffold12790-snap-gene-0.6, maker-scaffold553-snap-gene-1.40, maker-scaffold3930-snap-gene-0.21, maker-scaffold3628-snap-gene-1.36, maker-scaffold7587-augustus-gene-1.25, maker-scaffold6672-augustus-gene-1.11, maker-scaffold5357-snap-gene-0.41, maker-scaffold2788-augustus-gene-3.42, maker-scaffold4446-augustus-gene-0.7, maker-scaffold1669-snap-gene-2.37, maker-scaffold2698-augustus-gene-0.30,
maker-scaffold5626-snap-gene-0.13, augustus_masked-scaffold58-abinit-gene-0.8, augustus_masked-scaffold2307-abinit-gene-1.12, snap_masked-scaffold3244-abinit-gene-0.12, augustus_masked-scaffold2598-abinit-gene-1.4, maker-scaffold1155-augustus-gene-2.11, maker-scaffold688-augustus-gene-0.23, maker-scaffold14017-augustus-gene-0.3, snap_masked-scaffold2727-abinit-gene-1.7, maker-scaffold7420-snap-gene-0.31, maker-scaffold241-snap-gene-0.27, augustus_masked-scaffold11148-abinit-gene-0.2, maker-scaffold6020-augustus-gene-1.23, maker-scaffold1281-augustus-gene-0.34, maker-scaffold1676-augustus-gene-1.33, maker-scaffold1292-augustus-gene-0.30, maker-scaffold520-snap-gene-3.38, maker-scaffold818-augustus-gene-1.12, maker-scaffold8719-snap-gene-0.22, snap_masked-scaffold3105-abinit-gene-0.9, maker-scaffold1255-snap-gene-0.29, maker-scaffold4644-snap-gene-1.45, maker-scaffold2409-snap-gene-1.19, augustus_masked-scaffold1418-abinit-gene-1.1, maker-scaffold2326-snap-gene-1.56,
maker-scaffold4823-snap-gene-0.48, maker-scaffold1346-augustus-gene-1.44, maker-scaffold2033-snap-gene-0.49, maker-scaffold7615-snap-gene-0.18, maker-scaffold2497-snap-gene-0.61, maker-scaffold587-augustus-gene-2.29, maker-scaffold598-snap-gene-0.43, maker-scaffold7005-augustus-gene-1.10, maker-scaffold2380-snap-gene-2.41, maker-scaffold203-snap-gene-0.37, maker-scaffold10091-snap-gene-0.22, maker-scaffold17126-augustus-gene-0.10, snap_masked-scaffold3437-abinit-gene-0.8, maker-scaffold496-augustus-gene-0.25, maker-scaffold6447-snap-gene-0.31, snap_masked-scaffold13658-abinit-gene-0.5, maker-scaffold2426-snap-gene-0.40, augustus_masked-scaffold9947-abinit-gene-0.6, maker-scaffold1118-snap-gene-0.43, maker-scaffold7436-augustus-gene-0.11, maker-scaffold4656-snap-gene-0.12, maker-scaffold3196-augustus-gene-1.30, augustus_masked-scaffold2780-abinit-gene-0.5, maker-scaffold5080-snap-gene-0.33, snap_masked-scaffold925-abinit-gene-1.26,
maker-scaffold815-snap-gene-1.48, maker-scaffold4039-augustus-gene-0.7, maker-scaffold1147-snap-gene-0.23, maker-scaffold7674-augustus-gene-0.13, maker-scaffold10974-augustus-gene-0.22, snap_masked-scaffold90-abinit-gene-0.33, snap_masked-scaffold7874-abinit-gene-0.17, maker-scaffold4018-augustus-gene-0.10, maker-scaffold3291-augustus-gene-0.25, maker-scaffold5926-augustus-gene-1.42, maker-scaffold9472-snap-gene-0.37, maker-scaffold3047-snap-gene-1.14, maker-scaffold6066-snap-gene-0.34, maker-scaffold4314-augustus-gene-1.39, maker-scaffold1314-augustus-gene-3.44, maker-scaffold4284-snap-gene-1.46, maker-scaffold8367-augustus-gene-1.15, maker-scaffold90-snap-gene-0.48, maker-scaffold711-augustus-gene-1.15, snap_masked-scaffold900-abinit-gene-0.19, maker-scaffold5033-snap-gene-0.20, augustus_masked-scaffold512-abinit-gene-1.9, maker-scaffold2223-augustus-gene-1.10, maker-scaffold2443-augustus-gene-4.37, snap_masked-scaffold2826-abinit-gene-0.11,
maker-scaffold3106-snap-gene-0.56, snap_masked-scaffold1596-abinit-gene-1.41, augustus_masked-scaffold6829-abinit-gene-0.6, maker-scaffold4428-augustus-gene-0.32, maker-scaffold5210-augustus-gene-0.27, maker-scaffold3643-augustus-gene-1.9, maker-scaffold665-augustus-gene-0.33, maker-scaffold2583-snap-gene-1.22, snap_masked-scaffold895-abinit-gene-1.44, maker-scaffold3057-snap-gene-1.21, maker-scaffold4205-snap-gene-0.38, maker-scaffold4983-snap-gene-0.39, maker-scaffold1124-augustus-gene-0.10, maker-scaffold781-augustus-gene-3.34, augustus_masked-scaffold2832-abinit-gene-0.3, maker-scaffold2037-augustus-gene-2.24, snap_masked-scaffold2372-abinit-gene-1.30, maker-scaffold7551-augustus-gene-0.21, maker-scaffold4453-augustus-gene-0.34, maker-scaffold1344-snap-gene-1.52, maker-scaffold993-snap-gene-1.9, snap_masked-scaffold4725-abinit-gene-0.18, maker-scaffold3668-snap-gene-1.52, maker-scaffold4032-snap-gene-0.23, snap_masked-scaffold5967-abinit-gene-0.2,
maker-scaffold1314-snap-gene-4.55, augustus_masked-scaffold827-abinit-gene-0.9, maker-scaffold8157-augustus-gene-0.17, augustus_masked-scaffold3829-abinit-gene-0.1, maker-scaffold462-augustus-gene-2.31, maker-scaffold1750-augustus-gene-0.37, snap_masked-scaffold7968-abinit-gene-0.23, maker-scaffold1929-snap-gene-1.20, snap_masked-scaffold5151-abinit-gene-0.16, augustus_masked-scaffold8879-abinit-gene-0.0, snap_masked-scaffold3423-abinit-gene-1.4, maker-scaffold6440-augustus-gene-0.17, snap_masked-scaffold6862-abinit-gene-0.12, maker-scaffold2717-augustus-gene-0.37, maker-scaffold6766-snap-gene-0.25, maker-scaffold3306-snap-gene-0.43, augustus_masked-scaffold2786-abinit-gene-0.11, maker-scaffold1039-snap-gene-3.61, maker-scaffold2557-snap-gene-0.29, snap_masked-scaffold5668-abinit-gene-0.24, maker-scaffold2566-augustus-gene-1.62, augustus_masked-scaffold1996-abinit-gene-0.11, maker-scaffold9696-augustus-gene-0.37, augustus_masked-scaffold11719-abinit-gene-0.2, maker-scaffold743-augustus-gene-1.34,
maker-scaffold4332-augustus-gene-0.41, snap_masked-scaffold7726-abinit-gene-0.4, maker-scaffold1476-augustus-gene-2.14, maker-scaffold6101-augustus-gene-1.27, maker-scaffold7591-augustus-gene-0.33, maker-scaffold12667-augustus-gene-0.40, maker-scaffold6384-augustus-gene-0.27, maker-scaffold616-snap-gene-2.60, maker-scaffold2197-snap-gene-0.24, maker-scaffold553-augustus-gene-5.25, maker-scaffold4349-snap-gene-2.49, augustus_masked-scaffold10224-abinit-gene-0.2, maker-scaffold1346-augustus-gene-1.45, maker-scaffold2724-snap-gene-0.49, maker-scaffold653-augustus-gene-0.31, maker-scaffold6048-augustus-gene-1.36, maker-scaffold1898-augustus-gene-0.41, maker-scaffold6533-snap-gene-0.50, maker-scaffold3392-augustus-gene-0.51, maker-scaffold7055-augustus-gene-0.15, maker-scaffold4887-augustus-gene-0.24, maker-scaffold629-snap-gene-3.30, augustus_masked-scaffold11190-abinit-gene-0.13, snap_masked-scaffold1520-abinit-gene-0.7, maker-scaffold3934-snap-gene-0.16,
maker-scaffold4103-augustus-gene-0.24, snap_masked-scaffold3070-abinit-gene-0.11, maker-scaffold3660-augustus-gene-0.19, augustus_masked-scaffold1400-abinit-gene-0.12, maker-scaffold105-snap-gene-2.63, maker-scaffold8018-snap-gene-0.36, augustus_masked-scaffold10663-abinit-gene-0.8, maker-scaffold5789-snap-gene-0.39, snap_masked-scaffold1429-abinit-gene-2.24, augustus_masked-scaffold4117-abinit-gene-1.0, snap_masked-scaffold253-abinit-gene-1.15, maker-scaffold13415-augustus-gene-0.9, maker-scaffold5214-snap-gene-0.46, maker-scaffold786-snap-gene-1.38, snap_masked-scaffold11778-abinit-gene-0.8, maker-scaffold3548-augustus-gene-1.47, maker-scaffold5799-augustus-gene-0.27, snap_masked-scaffold9896-abinit-gene-0.19, maker-scaffold11576-augustus-gene-0.5, maker-scaffold562-snap-gene-2.40, maker-scaffold1820-augustus-gene-0.41, maker-scaffold3203-augustus-gene-3.16, maker-scaffold1069-snap-gene-0.27, maker-scaffold1313-augustus-gene-1.31, maker-scaffold8077-snap-gene-1.49,
maker-scaffold575-snap-gene-0.25, maker-scaffold1728-augustus-gene-0.37, maker-scaffold1794-augustus-gene-0.32, maker-scaffold4892-augustus-gene-1.29, maker-scaffold2844-augustus-gene-0.17, maker-scaffold6201-augustus-gene-0.20, maker-scaffold11014-augustus-gene-0.15, maker-scaffold1356-augustus-gene-0.28, maker-scaffold45-snap-gene-0.22, maker-scaffold16012-augustus-gene-0.40, maker-scaffold5799-augustus-gene-0.24, maker-scaffold5572-snap-gene-0.35, maker-scaffold226-augustus-gene-2.17, maker-scaffold231-snap-gene-2.46, maker-scaffold1669-augustus-gene-3.36, maker-scaffold9064-augustus-gene-1.26, snap_masked-scaffold5193-abinit-gene-0.20, snap_masked-scaffold11-abinit-gene-0.9, maker-scaffold10273-augustus-gene-0.23, maker-scaffold3495-augustus-gene-0.39, maker-scaffold5621-snap-gene-0.22, maker-scaffold5572-augustus-gene-0.29, maker-scaffold4380-augustus-gene-2.27, maker-scaffold1365-augustus-gene-1.52, maker-scaffold628-augustus-gene-0.24,
maker-scaffold1197-augustus-gene-1.44, maker-scaffold1028-augustus-gene-1.28, augustus_masked-scaffold4349-abinit-gene-2.8, maker-scaffold3958-snap-gene-1.36, maker-scaffold2449-augustus-gene-0.38, maker-scaffold5853-augustus-gene-0.15, augustus_masked-scaffold587-abinit-gene-1.14, maker-scaffold2910-augustus-gene-1.45, maker-scaffold1433-augustus-gene-1.45, augustus_masked-scaffold6582-abinit-gene-0.0, maker-scaffold4270-snap-gene-0.33, maker-scaffold2566-augustus-gene-1.54, maker-scaffold2528-augustus-gene-1.31, maker-scaffold1109-augustus-gene-1.43, maker-scaffold2281-augustus-gene-0.33, maker-scaffold2958-augustus-gene-1.25, maker-scaffold2585-augustus-gene-0.33, maker-scaffold7932-augustus-gene-1.13, maker-scaffold3116-augustus-gene-0.27, maker-scaffold3443-snap-gene-0.30, maker-scaffold2933-snap-gene-0.33, augustus_masked-scaffold2660-abinit-gene-1.4, snap_masked-scaffold2696-abinit-gene-0.18, snap_masked-scaffold684-abinit-gene-1.8, maker-scaffold589-augustus-gene-0.34,
maker-scaffold4288-augustus-gene-1.25, maker-scaffold15906-augustus-gene-0.11, maker-scaffold130-snap-gene-4.14, maker-scaffold5079-snap-gene-1.20, maker-scaffold1568-snap-gene-0.39, maker-scaffold6219-snap-gene-0.47, augustus_masked-scaffold2307-abinit-gene-1.7, maker-scaffold1882-snap-gene-0.44, maker-scaffold869-snap-gene-1.12, maker-scaffold12020-augustus-gene-0.5, augustus_masked-scaffold3829-abinit-gene-0.3, maker-scaffold1346-augustus-gene-1.46, maker-scaffold2378-augustus-gene-0.21, augustus_masked-scaffold1105-abinit-gene-0.3, maker-scaffold1303-augustus-gene-1.20, maker-scaffold1281-augustus-gene-0.31, maker-scaffold3395-augustus-gene-0.24, augustus_masked-scaffold5675-abinit-gene-0.8, maker-scaffold460-augustus-gene-1.33, maker-scaffold4852-augustus-gene-0.16, maker-scaffold1170-augustus-gene-2.30, augustus_masked-scaffold13740-abinit-gene-0.1, maker-scaffold4222-snap-gene-0.53, maker-scaffold112-snap-gene-0.34, maker-scaffold10604-augustus-gene-0.23,
augustus_masked-scaffold7856-abinit-gene-0.3, maker-scaffold5080-snap-gene-0.34, maker-scaffold3706-augustus-gene-0.30, maker-scaffold13570-snap-gene-0.21, maker-scaffold2845-snap-gene-0.42, maker-scaffold1314-augustus-gene-3.45, maker-scaffold1889-augustus-gene-2.18, maker-scaffold5638-snap-gene-0.36, maker-scaffold538-snap-gene-0.18, maker-scaffold553-snap-gene-3.49, maker-scaffold11605-augustus-gene-0.43, augustus_masked-scaffold1317-abinit-gene-1.9, snap_masked-scaffold3761-abinit-gene-0.32, snap_masked-scaffold1662-abinit-gene-0.26, maker-scaffold11414-snap-gene-0.9, augustus_masked-scaffold3407-abinit-gene-0.2, maker-scaffold3711-augustus-gene-0.26, maker-scaffold4167-augustus-gene-0.11, maker-scaffold383-augustus-gene-2.24, maker-scaffold8860-augustus-gene-0.30, maker-scaffold304-snap-gene-3.35, maker-scaffold941-augustus-gene-0.38, augustus_masked-scaffold504-abinit-gene-1.6, maker-scaffold3392-snap-gene-0.64, maker-scaffold1490-augustus-gene-3.30,
maker-scaffold2422-augustus-gene-0.27, maker-scaffold12089-augustus-gene-0.31, maker-scaffold1590-augustus-gene-1.13, snap_masked-scaffold6999-abinit-gene-0.15, maker-scaffold1386-snap-gene-0.21, snap_masked-scaffold12320-abinit-gene-0.22, maker-scaffold2050-augustus-gene-0.43, maker-scaffold3775-augustus-gene-0.25, maker-scaffold1007-snap-gene-0.46, augustus_masked-scaffold3685-abinit-gene-1.14, maker-scaffold5753-snap-gene-1.44, maker-scaffold7909-snap-gene-0.35, maker-scaffold461-augustus-gene-2.31, snap_masked-scaffold7481-abinit-gene-0.12, snap_masked-scaffold1832-abinit-gene-0.21, maker-scaffold746-snap-gene-0.56, maker-scaffold932-snap-gene-0.39, maker-scaffold883-augustus-gene-1.40, maker-scaffold2352-snap-gene-0.33, snap_masked-scaffold3648-abinit-gene-1.21, maker-scaffold738-snap-gene-3.52, maker-scaffold1596-augustus-gene-2.30, maker-scaffold3306-snap-gene-0.47, augustus_masked-scaffold3196-abinit-gene-2.4, maker-scaffold3265-augustus-gene-1.20,
maker-scaffold193-augustus-gene-0.29, snap_masked-scaffold1976-abinit-gene-0.14, maker-scaffold1327-snap-gene-1.46, maker-scaffold2810-snap-gene-0.22, maker-scaffold4692-snap-gene-0.31, maker-scaffold3261-snap-gene-0.13, maker-scaffold4797-snap-gene-1.20, maker-scaffold9268-augustus-gene-0.35, maker-scaffold768-augustus-gene-1.23, snap_masked-scaffold2850-abinit-gene-0.18, maker-scaffold1181-snap-gene-0.23, maker-scaffold3578-snap-gene-3.36, snap_masked-scaffold1798-abinit-gene-0.20, maker-scaffold9978-snap-gene-0.49, maker-scaffold6812-snap-gene-1.34, snap_masked-scaffold15187-abinit-gene-0.5, snap_masked-scaffold1850-abinit-gene-1.20, maker-scaffold446-augustus-gene-0.32, maker-scaffold8462-augustus-gene-0.28, augustus_masked-scaffold4952-abinit-gene-0.3, snap_masked-scaffold8604-abinit-gene-0.6, augustus_masked-scaffold7631-abinit-gene-1.2, maker-scaffold4649-snap-gene-0.24, augustus_masked-scaffold1942-abinit-gene-0.1, maker-scaffold4403-snap-gene-0.25

Regulon: augustus_masked-scaffold683-abinit-gene-0.11 targets
